# Protein modification > lipidation > glycophosphatidylinositol (GPI) anchor addition > GPI pre-assembly > phosphoethanolamine transferase-II (PIG-F)

Organism: Chenopodium quinoa
Source: MapMan bin assignment (MapMan store resource 546)

Genes assigned to this bin (2):
- aur62012861-ra
- aur62034078-ra

Identifier: 18.3.4.1.7
Parent bin: Protein modification > lipidation > glycophosphatidylinositol (GPI) anchor addition > GPI pre-assembly
